MapMan bin: Protein translocation > chloroplast > thylakoid membrane Sec1 translocation system > component SecE1
Species: Zea mays
Database: MapMan bin assignment (MapMan store resource 537)
Identifier: 23.1.5.3
Parent bin: Protein translocation > chloroplast > thylakoid membrane Sec1 translocation system

Genes assigned to this bin (1):
- LOC100286380 (uncharacterized LOC100286380)
